Mitochondrial fatty acid beta-oxidation in Leptobrachium leishanense

Class: Lipid metabolism. Proteins placed by automatic annotation (unreviewed entries).

Member: long-chain-acyl-CoA dehydrogenase (EC 1.3.8.8). Genes: ACADL (A0A8C5PB86)
  hexanoyl-CoA + oxidized [electron-transfer flavoprotein] + H(+) = (2E)-hexenoyl-CoA + reduced [electron-transfer flavoprotein] [RHEA:43464]
  oxidized [electron-transfer flavoprotein] + hexadecanoyl-CoA + H(+) = (2E)-hexadecenoyl-CoA + reduced [electron-transfer flavoprotein] [RHEA:43448]
  tetradecanoyl-CoA + oxidized [electron-transfer flavoprotein] + H(+) = (2E)-tetradecenoyl-CoA + reduced [electron-transfer flavoprotein] [RHEA:47316]
  dodecanoyl-CoA + oxidized [electron-transfer flavoprotein] + H(+) = (2E)-dodecenoyl-CoA + reduced [electron-transfer flavoprotein] [RHEA:47296]
  decanoyl-CoA + oxidized [electron-transfer flavoprotein] + H(+) = (2E)-decenoyl-CoA + reduced [electron-transfer flavoprotein] [RHEA:48176]
  octanoyl-CoA + oxidized [electron-transfer flavoprotein] + H(+) = (2E)-octenoyl-CoA + reduced [electron-transfer flavoprotein] [RHEA:48180]
  oxidized [electron-transfer flavoprotein] + (9Z)-octadecenoyl-CoA + H(+) = (2E,9Z)-octadecadienoyl-CoA + reduced [electron-transfer flavoprotein] [RHEA:47300]
  a long-chain 2,3-saturated fatty acyl-CoA + oxidized [electron-transfer flavoprotein] + H(+) = a long-chain (2E)-enoyl-CoA + reduced [electron-transfer flavoprotein] [RHEA:17721]
  eicosanoyl-CoA + oxidized [electron-transfer flavoprotein] + H(+) = (2E)-eicosenoyl-CoA + reduced [electron-transfer flavoprotein] [RHEA:47236]
  octadecanoyl-CoA + oxidized [electron-transfer flavoprotein] + H(+) = (2E)-octadecenoyl-CoA + reduced [electron-transfer flavoprotein] [RHEA:47240]
  docosanoyl-CoA + oxidized [electron-transfer flavoprotein] + H(+) = (2E)-docosenoyl-CoA + reduced [electron-transfer flavoprotein] [RHEA:47228]
  (5Z)-tetradecenoyl-CoA + oxidized [electron-transfer flavoprotein] + H(+) = (2E,5Z)-tetradecadienoyl-CoA + reduced [electron-transfer flavoprotein] [RHEA:47448]
  tetracosanoyl-CoA + oxidized [electron-transfer flavoprotein] + H(+) = (2E)-tetracosenoyl-CoA + reduced [electron-transfer flavoprotein] [RHEA:47232]
Member: medium-chain acyl-CoA dehydrogenase (EC 1.3.8.7). Genes: ACADM (A0A8C5R5H8)
  hexanoyl-CoA + oxidized [electron-transfer flavoprotein] + H(+) = (2E)-hexenoyl-CoA + reduced [electron-transfer flavoprotein] [RHEA:43464]
  tetradecanoyl-CoA + oxidized [electron-transfer flavoprotein] + H(+) = (2E)-tetradecenoyl-CoA + reduced [electron-transfer flavoprotein] [RHEA:47316]
  oxidized [electron-transfer flavoprotein] + hexadecanoyl-CoA + H(+) = (2E)-hexadecenoyl-CoA + reduced [electron-transfer flavoprotein] [RHEA:43448]
  dodecanoyl-CoA + oxidized [electron-transfer flavoprotein] + H(+) = (2E)-dodecenoyl-CoA + reduced [electron-transfer flavoprotein] [RHEA:47296]
  a medium-chain 2,3-saturated fatty acyl-CoA + oxidized [electron-transfer flavoprotein] + H(+) = a medium-chain (2E)-enoyl-CoA + reduced [electron-transfer flavoprotein] [RHEA:14477]
  pentanoyl-CoA + oxidized [electron-transfer flavoprotein] + H(+) = (2E)-pentenoyl-CoA + reduced [electron-transfer flavoprotein] [RHEA:43456]
  decanoyl-CoA + oxidized [electron-transfer flavoprotein] + H(+) = (2E)-decenoyl-CoA + reduced [electron-transfer flavoprotein] [RHEA:48176]
  octanoyl-CoA + oxidized [electron-transfer flavoprotein] + H(+) = (2E)-octenoyl-CoA + reduced [electron-transfer flavoprotein] [RHEA:48180]
